Organism: Lotus japonicus
Source: MapMan bin assignment (MapMan store resource 543)

Genes assigned to this bin (2):
- lotjagi1g1v0045800
- lotjagi6g1v0275700

MapMan bin: Phytohormone action > salicylic acid > perception and signal transduction > receptor protein (NPR3/4)
Identifier: 11.8.2.1
Parent bin: Phytohormone action > salicylic acid > perception and signal transduction
